Organism: Aliarcobacter vitoriensis. Proteins placed by automatic annotation (unreviewed entries).

Sub-pathway: CDP-diacylglycerol from sn-glycerol 3-phosphate
Step 2 of 3: 1-acylglycerol-3-phosphate O-acyltransferase (EC 2.3.1.51). Genes: CRU91_10570 (A0A366MPH8)
  a 1-acyl-sn-glycero-3-phosphate + an acyl-CoA = a 1,2-diacyl-sn-glycero-3-phosphate + CoA [RHEA:19709]
Step 3 of 3: phosphatidate cytidylyltransferase (EC 2.7.7.41). Genes: CRU91_11390 (A0A366MP23)
  a 1,2-diacyl-sn-glycero-3-phosphate + CTP + H(+) = a CDP-1,2-diacyl-sn-glycerol + diphosphate [RHEA:16229]

Pathway: CDP-diacylglycerol biosynthesis (phospholipid metabolism) in Aliarcobacter vitoriensis.
